Organism: Rhizobium altiplani. Proteins placed by automatic annotation (unreviewed entries).

Sub-pathway: dinitrogen from nitrate
Step 2 of 4: nitrite reductase (NO-forming) (EC 1.7.2.1). Genes: AS026_00180 (A0A120FRK4)
  nitric oxide + Fe(III)-[cytochrome c] + H2O = Fe(II)-[cytochrome c] + nitrite + 2 H(+) [RHEA:15233]
Step 4 of 4: nitrous-oxide reductase (EC 1.7.2.4). Genes: nosZ (AS026_32195, A0A109JXE7)
  N2 + 2 Fe(III)-[cytochrome c] + H2O = nitrous oxide + 2 Fe(II)-[cytochrome c] + 2 H(+) [RHEA:43108]

Pathway: nitrate reduction (denitrification) (nitrogen metabolism) in Rhizobium altiplani.
